Pathway: Exopolysaccharide biosynthesis - Oligella urethralis
KEGG pathway our00543
Organism: Oligella urethralis (Prokaryotes > Bacteria > Betaproteobacteria > Oligella)
Derived from the reference map by orthology, which does not show that the pathway is active here.
Class: Metabolism > Glycan biosynthesis and metabolism

## Genes
* CEQ07_10085: serine acetyltransferase [K00640; EC 2.3.1.30]
